Organism: Amycolatopsis echigonensis. Proteins placed by automatic annotation (unreviewed entries).

Sub-pathway: (S)-tetrahydrodipicolinate from L-aspartate
Step 1 of 4: aspartate kinase (EC 2.7.2.4). Genes: ATK30_4282 (A0A2N3WHT8)
  L-aspartate + ATP = 4-phospho-L-aspartate + ADP [RHEA:23776]
Step 2 of 4: aspartate-semialdehyde dehydrogenase (EC 1.2.1.11). Genes: asd (ATK30_4283, A0A2N3WHV1)
  L-aspartate 4-semialdehyde + phosphate + NADP(+) = 4-phospho-L-aspartate + NADPH + H(+) [RHEA:24284]
Step 3 of 4: 4-hydroxy-tetrahydrodipicolinate synthase (EC 4.3.3.7). Genes: dapA (ATK30_6061, A0A2N3WMS1), dapA (ATK30_8879, A0A2N3WVH5)
  L-aspartate 4-semialdehyde + pyruvate = (2S,4S)-4-hydroxy-2,3,4,5-tetrahydrodipicolinate + H2O + H(+) [RHEA:34171]
Step 4 of 4: 4-hydroxy-tetrahydrodipicolinate reductase (EC 1.17.1.8). Genes: dapB (ATK30_8891, A0A2N3WVH6)
  (S)-2,3,4,5-tetrahydrodipicolinate + NADP(+) + H2O = (2S,4S)-4-hydroxy-2,3,4,5-tetrahydrodipicolinate + NADPH + H(+) [RHEA:35331]
  (S)-2,3,4,5-tetrahydrodipicolinate + NAD(+) + H2O = (2S,4S)-4-hydroxy-2,3,4,5-tetrahydrodipicolinate + NADH + H(+) [RHEA:35323]

Sub-pathway: LL-2,6-diaminopimelate from (S)-tetrahydrodipicolinate (succinylase route)
Step 1 of 3: 2,3,4,5-tetrahydropyridine-2,6-dicarboxylate N-succinyltransferase (EC 2.3.1.117). Genes: dapD (ATK30_2581, A0A2N3WD49)
  (S)-2,3,4,5-tetrahydrodipicolinate + succinyl-CoA + H2O = (S)-2-succinylamino-6-oxoheptanedioate + CoA [RHEA:17325]

Sub-pathway: DL-2,6-diaminopimelate from LL-2,6-diaminopimelate
Step 1 of 1: diaminopimelate epimerase (EC 5.1.1.7). Genes: dapF (ATK30_1439, A0A2N3WA61)
  (2S,6S)-2,6-diaminopimelate = meso-2,6-diaminopimelate [RHEA:15393]

Sub-pathway: L-lysine from DL-2,6-diaminopimelate
Step 1 of 1: diaminopimelate decarboxylase (EC 4.1.1.20). Genes: lysA (ATK30_4208, A0A2N3WHL2), lysA (ATK30_5690, A0A2N3WLS9)
  meso-2,6-diaminopimelate + H(+) = L-lysine + CO2 [RHEA:15101]

Pathway: L-lysine biosynthesis via DAP pathway (amino-acid biosynthesis) in Amycolatopsis echigonensis.
